Organism: Zobellia amurskyensis. Proteins placed by automatic annotation (unreviewed entries).

Sub-pathway: D-ribose 5-phosphate from D-ribulose 5-phosphate (non-oxidative stage)
Step 1 of 1: ribose-5-phosphate isomerase (EC 5.3.1.6). Genes: rpiA (D9O36_18755, A0A7X2ZWU9)
  aldehydo-D-ribose 5-phosphate = D-ribulose 5-phosphate [RHEA:14657]

Sub-pathway: D-glyceraldehyde 3-phosphate and beta-D-fructose 6-phosphate from D-ribose 5-phosphate and D-xylulose 5-phosphate (non-oxidative stage)
Step 2 of 3: transaldolase (EC 2.2.1.2). Genes: fsa (D9O36_05390, A0A7X3D0R7), fsa (D9O36_09375, A0A7X3D223)
  D-sedoheptulose 7-phosphate + D-glyceraldehyde 3-phosphate = D-erythrose 4-phosphate + beta-D-fructose 6-phosphate [RHEA:17053]

Sub-pathway: D-ribulose 5-phosphate from D-glucose 6-phosphate (oxidative stage)
Step 1 of 3: glucose-6-phosphate dehydrogenase (NADP(+)) (EC 1.1.1.49); glucose-6-phosphate dehydrogenase [NAD(P)(+)] (EC 1.1.1.363). Genes: zwf (D9O36_11035, A0A7X2ZU41)
  D-glucose 6-phosphate + NADP(+) = 6-phospho-D-glucono-1,5-lactone + NADPH + H(+) [RHEA:15841]
Step 2 of 3: 6-phosphogluconolactonase (EC 3.1.1.31). Genes: pgl (D9O36_11040, A0A7X2ZU02)
  6-phospho-D-glucono-1,5-lactone + H2O = 6-phospho-D-gluconate + H(+) [RHEA:12556]
Step 3 of 3: phosphogluconate dehydrogenase (NADP(+)-dependent, decarboxylating) (EC 1.1.1.44). Genes: gndA (D9O36_11030, A0A7X2ZU03)
  6-phospho-D-gluconate + NADP(+) = D-ribulose 5-phosphate + CO2 + NADPH [RHEA:10116]

Pathway: pentose phosphate pathway (carbohydrate degradation) in Zobellia amurskyensis.
